MapMan bin: Protein biosynthesis > mRNA quality control > NGD No-Go Decay > Ribosome-associated Quality Control (RQC) complex > E3 ubiquitin ligase component LTN1
Species: Setaria italica
Database: MapMan bin assignment (PLAZA 5.0)
Identifier: 17.3.3.2.1
Parent bin: Protein biosynthesis > mRNA quality control > NGD No-Go Decay > Ribosome-associated Quality Control (RQC) complex

Genes assigned to this bin (1):
- Seita.8G025600
